Organism: Eucalyptus grandis
Source: MapMan bin assignment (MapMan 3, Phytozome 201)

Genes assigned to this bin (16):
LOC104440664, LOC104442472, LOC104434026, LOC104421414, LOC104456350, EUGRSUZ_L03643, LOC104425865, LOC104433919, LOC104444813, LOC104456414, EUGRSUZ_D00109, LOC104434029, LOC104441220, EUGRSUZ_L03052, LOC104442832, LOC104453923

MapMan bin: RNA > regulation of transcription > Argonaute
Identifier: 27.3.36
Parent bin: RNA > regulation of transcription
